D-alanine biosynthesis in [Clostridium] innocuum 2959

Class: Amino-acid biosynthesis. Proteins placed by automatic annotation (unreviewed entries).

Sub-pathway: D-alanine from L-alanine
Step 1 of 1: alanine racemase (EC 5.1.1.1). Genes: HMPREF1094_04023 (N9WLA2), HMPREF1094_00112 (N9WW40)
  L-alanine = D-alanine [RHEA:20249]
